Organism: Danio rerio

Receptors in cell-cell communication lists:
1. mhc1zca: listed by ConnectomeDB2025; inferred from the human pair; PMID 8320133

Ligand: cd8a